RNA biosynthesis > RNA polymerase II-dependent transcription > transcription co-activation > SAGA complex > SPT recruitment module > component SPT3/TAF13
Oryza sativa ssp. indica, MapMan bin assignment (PLAZA 5.0)

Identifier: 15.3.4.3.3.5
Parent bin: RNA biosynthesis > RNA polymerase II-dependent transcription > transcription co-activation > SAGA complex > SPT recruitment module

Genes assigned to this bin (1):
- OsR498G0100863100.01
